Pyridoxine 5'-phosphate biosynthesis in Streptomyces broussonetiae

Class: Cofactor biosynthesis. Proteins placed by automatic annotation (unreviewed entries).

Sub-pathway: pyridoxine 5'-phosphate from D-erythrose 4-phosphate
Step 3 of 5: phosphoserine transaminase (EC 2.6.1.52). Genes: serC (GQF42_20680, A0A6I6N467)
  4-(phosphooxy)-L-threonine + 2-oxoglutarate = (R)-3-hydroxy-2-oxo-4-phosphooxybutanoate + L-glutamate [RHEA:16573]
  O-phospho-L-serine + 2-oxoglutarate = 3-phosphooxypyruvate + L-glutamate [RHEA:14329]
